Organism: Sphingomonas crocodyli. Proteins placed by automatic annotation (unreviewed entries).

Sub-pathway: phenylpyruvate from prephenate
Step 1 of 1: prephenate dehydratase (EC 4.2.1.51). Genes: EOD43_13125 (A0A437MAQ3)
  prephenate + H(+) = 3-phenylpyruvate + CO2 + H2O [RHEA:21648]

Pathway: L-phenylalanine biosynthesis (amino-acid biosynthesis) in Sphingomonas crocodyli.
